MapMan bin: Cytoskeleton organisation > microtubular network
Species: Solanum tuberosum
Database: MapMan bin assignment (Mercator4 v7, UniTato)
Identifier: 20.1
Parent bin: Cytoskeleton organisation
Child terms with annotated genes: Cytoskeleton organisation > microtubular network > microtubule dynamics (53); Cytoskeleton organisation > microtubular network > Kinesin microtubule-based motor protein activities (59); Cytoskeleton organisation > microtubular network > microtubule Tubulin heterodimer formation (22); Cytoskeleton organisation > microtubular network > alpha-beta-Tubulin heterodimer (14)

Cytoskeleton organisation > microtubular network > microtubule dynamics (53):
- Soltu.DM.01G002520
- Soltu.DM.01G006390
- Soltu.DM.01G008180
- Soltu.DM.01G028680
- Soltu.DM.01G036300
- Soltu.DM.01G036660
- Soltu.DM.01G046510
- Soltu.DM.01G046590
- Soltu.DM.02G009360
- Soltu.DM.02G009500
- Soltu.DM.02G010640
- Soltu.DM.02G016360
- Soltu.DM.02G020000
- Soltu.DM.02G028210
- Soltu.DM.02G030760
- Soltu.DM.02G033780
- Soltu.DM.03G009310
- Soltu.DM.03G029120
- Soltu.DM.03G030460
- Soltu.DM.03G036860
- Soltu.DM.04G029820
- Soltu.DM.04G032800
- Soltu.DM.04G036380
- Soltu.DM.05G000910
- Soltu.DM.05G004840
- Soltu.DM.05G008430
- Soltu.DM.06G002130
- Soltu.DM.06G014790
- Soltu.DM.06G017400
- Soltu.DM.06G019350
- Soltu.DM.06G028440
- Soltu.DM.07G018700
- Soltu.DM.08G002090
- Soltu.DM.08G011400
- Soltu.DM.08G018390
- Soltu.DM.08G028220
- Soltu.DM.09G006460
- Soltu.DM.09G018600
- Soltu.DM.09G020170
- Soltu.DM.09G025810
- Soltu.DM.10G001480
- Soltu.DM.10G013720
- Soltu.DM.10G025620
- Soltu.DM.10G027030
- Soltu.DM.11G011260
- Soltu.DM.11G018040
- Soltu.DM.11G018090
- Soltu.DM.11G024820
- Soltu.DM.11G024940
- Soltu.DM.12G004000
- Soltu.DM.12G008920
- Soltu.DM.12G013910
- Soltu.DM.12G024880

Cytoskeleton organisation > microtubular network > Kinesin microtubule-based motor protein activities (59):
- Soltu.DM.01G012720
- Soltu.DM.01G017980
- Soltu.DM.01G021820
- Soltu.DM.01G032130
- Soltu.DM.01G037530
- Soltu.DM.01G038220
- Soltu.DM.01G038600
- Soltu.DM.01G039860
- Soltu.DM.01G048230
- Soltu.DM.01G050020
- Soltu.DM.01G050230
- Soltu.DM.02G006150
- Soltu.DM.02G011130
- Soltu.DM.02G024240
- Soltu.DM.02G027030
- Soltu.DM.03G000700
- Soltu.DM.03G017950
- Soltu.DM.03G028400
- Soltu.DM.03G033640
- Soltu.DM.03G035510
- Soltu.DM.04G011020
- Soltu.DM.04G012420
- Soltu.DM.04G030920
- Soltu.DM.04G032260
- Soltu.DM.04G033360
- Soltu.DM.04G036180
- Soltu.DM.05G024650
- Soltu.DM.06G000020
- Soltu.DM.06G017050
- Soltu.DM.06G025080
- Soltu.DM.06G031040
- Soltu.DM.07G013390
- Soltu.DM.07G025420
- Soltu.DM.07G026920
- Soltu.DM.07G027720
- Soltu.DM.08G010440
- Soltu.DM.08G026240
- Soltu.DM.08G027850
- Soltu.DM.09G002160
- Soltu.DM.09G002930
- Soltu.DM.09G007000
- Soltu.DM.09G023790
- Soltu.DM.09G026920
- Soltu.DM.09G030630
- Soltu.DM.10G005340
- Soltu.DM.10G016340
- Soltu.DM.10G020730
- Soltu.DM.10G025020
- Soltu.DM.11G002710
- Soltu.DM.11G003060
- Soltu.DM.11G004370
- Soltu.DM.11G017060
- Soltu.DM.11G024570
- Soltu.DM.11G026250
- Soltu.DM.12G001380
- Soltu.DM.12G002370
- Soltu.DM.12G012260
- Soltu.DM.12G022100
- Soltu.DM.12G028940

Cytoskeleton organisation > microtubular network > microtubule Tubulin heterodimer formation (22):
Soltu.DM.01G036010 Soltu.DM.03G006800 Soltu.DM.08G005390 Soltu.DM.01G028970 Soltu.DM.06G028020 Soltu.DM.03G024760 Soltu.DM.02G020960 Soltu.DM.11G024410 Soltu.DM.11G024420 Soltu.DM.04G034310 Soltu.DM.02G010690 Soltu.DM.03G020280 Soltu.DM.09G023560 Soltu.DM.02G006300 Soltu.DM.03G012390 Soltu.DM.12G021630 Soltu.DM.10G027640 Soltu.DM.06G033380 Soltu.DM.07G000950 Soltu.DM.09G004190 Soltu.DM.06G033370 Soltu.DM.02G033880

Cytoskeleton organisation > microtubular network > alpha-beta-Tubulin heterodimer (14):
Soltu.DM.02G027130, Soltu.DM.02G031800, Soltu.DM.03G017650, Soltu.DM.04G031730, Soltu.DM.04G036630, Soltu.DM.06G003500, Soltu.DM.06G013160, Soltu.DM.06G031950, Soltu.DM.08G001430, Soltu.DM.10G019950, Soltu.DM.10G022890, Soltu.DM.10G026450, Soltu.DM.12G000030, Soltu.DM.12G006390
